One subsystem of EMBL GEMs Maritalea myrionectae DSM 19524, a genome-scale metabolic model of Maritalea myrionectae DSM 19524: 97 reactions and 87 genes.
The model file names no subsystems; reactions are grouped by the subsystem or pathway that their identifiers have in BiGG, VMH, KEGG or MetaCyc, so a group may be only a fragment of its pathway.

1. 2hh24dd hydratase
   H2O + 2-Hydroxyhepta-2-4-dienedioate -> 2,4-Dihydroxyhept-2-enedioate  (cytosol)
   Genes: WP_027835613.1

2. 2,4-dihydroxyhept-2-ene-1,7-dioic acid aldolase, EC 4.1.2.52
   2,4-Dihydroxyhept-2-enedioate -> Pyruvate + Succinic semialdehyde  (cytosol)
   Genes: WP_036222989.1

3. 2-dehydro-3-deoxy-6-phosphogalactonate aldolase, EC 4.1.2.55
   2-Dehydro-3-deoxy-D-galactonate 6-phosphate <-> Glyceraldehyde 3-phosphate + Pyruvate  (cytosol)
   Genes: WP_027834665.1

4. 3-hydroxycinnamate hydroxylase, EC 1.14.13.127
   3-hydroxycinnamic acid + H+ + NADH + O2 -> 2,3-dihydroxicinnamic acid + H2O + NAD+  (cytosol)
   Genes: WP_027835843.1

5. 2,3-dihydroxycinnamate 1,2-dioxygenase, EC 1.13.11.16
   2,3-dihydroxicinnamic acid + O2 -> H+ + 2-hydroxy-6-ketononatrienedioate  (cytosol)

6. 2-hydroxy-6-ketononotrienedioate hydrolase, EC 3.7.1.14
   H2O + 2-hydroxy-6-ketononatrienedioate -> Fumarate + H+ + 2-Oxopent-4-enoate  (cytosol)
   Genes: WP_027834278.1

7. 2-oxopent-4-enoate hydratase, EC 4.2.1.80
   H2O + 2-Oxopent-4-enoate -> 4-Hydroxy-2-oxopentanoate  (cytosol)
   Genes: WP_027835613.1

8. N-acetylmuramate 6-phosphate hydrolase, EC 4.2.1.126
   N-acetylmuramate 6-phosphate + H2O -> N-Acetyl-D-glucosamine 6-phosphate + D-Lactate  (cytosol)
   Genes: WP_051213362.1

9. N-acetylglucosamine-6-phosphate deacetylase, EC 3.5.1.25
   N-Acetyl-D-glucosamine 6-phosphate + H2O -> Acetate + D-Glucosamine 6-phosphate  (cytosol)
   Genes: WP_027833716.1 or WP_051213409.1

10. Glucosamine-6-phosphate deaminase, EC 3.5.99.6
   D-Glucosamine 6-phosphate + H2O -> D-Fructose 6-phosphate + Ammonium  (cytosol)
   Genes: WP_027834394.1

11. Mannose-6-phosphate isomerase, EC 5.3.1.8
   D-Mannose 6-phosphate <-> D-Fructose 6-phosphate  (cytosol)
   Genes: WP_051214124.1

12. N-acetylmannosamine 6-phosphate epimerase, EC 5.1.3.9
   N-Acetyl-D-mannosamine 6-phosphate <-> N-Acetyl-D-glucosamine 6-phosphate  (cytosol)

13. Adenosine hydrolase, EC 3.2.2.8
   Adenosine + H2O -> Adenine + D-Ribose  (cytosol)
   Genes: WP_027834547.1

14. Ribokinase, EC 2.7.1.15
   ATP + D-Ribose -> ADP + H+ + Alpha-D-Ribose 5-phosphate  (cytosol)
   Genes: WP_027834546.1

15. Phosphopentomutase, EC 5.4.2, 5.4.2.2, 5.4.2.7
   Alpha-D-Ribose 1-phosphate <-> Alpha-D-Ribose 5-phosphate  (cytosol)
   Genes: WP_027833964.1 or WP_036221922.1

16. Alcohol dehydrogenase (methanol), EC 1.1.1.244
   Methanol + NAD+ <-> Formaldehyde + H+ + NADH  (cytosol)
   Genes: WP_027834462.1

17. Alcohol dehydrogenase (glycerol), EC 1.1.1.72
   D-Glyceraldehyde + H+ + NADH <-> Glycerol + NAD+  (cytosol)
   Genes: WP_027834757.1 or WP_027835773.1

18. Glycerol kinase, EC 2.7.1.30
   ATP + Glycerol -> ADP + Glycerol 3-phosphate + H+  (cytosol)
   Genes: WP_027835978.1 or WP_027836141.1

19. Glycerol-3-phosphate dehydrogenase (NADP), EC 1.1.1.94
   Glycerol 3-phosphate + NADP+ <-> Dihydroxyacetone phosphate + H+ + NADPH  (cytosol)
   Genes: WP_027835916.1

20. Alcohol dehydrogenase (butanol), EC 1.1.1, 1.1.1.-
   NAD+ + Butanol <-> Butanal + H+ + NADH  (cytosol)
   Genes: WP_027834757.1

21. Aldehyde dehydrogenase (butanal, NAD)
   Butanal + H2O + NAD+ -> Butyrate (n-C4:0) + 2 H+ + NADH  (cytosol)
   Genes: WP_027833967.1

22. Butyraldehyde:ferredoxin oxidoreductase
   Butanal + H2O + Ferredoxin (oxidized form 4:2) <-> Butyrate (n-C4:0) + 3 H+ + Ferredoxin (reduced form 4:2)  (cytosol)

23. Pyruvate synthase
   2-Oxobutanoate + CoA + Ferredoxin (oxidized form 4:2) <-> CO2 + H+ + Propanoyl-CoA + Ferredoxin (reduced form 4:2)  (cytosol)

24. Aldehyde dehydrogenase (phenylacetaldehyde, NAD), EC 1.2.1.5
   H2O + NAD+ + Phenylacetaldehyde <-> 2 H+ + NADH + Phenylacetic acid  (cytosol)
   Genes: WP_027834124.1 or WP_027834758.1

25. Phenylacetate-CoA ligase, EC 6.2.1.30
   ATP + CoA + Phenylacetic acid -> AMP + Phenylacetyl-CoA + Diphosphate  (cytosol)
   Genes: WP_027834009.1

26. Ring 1,2-phenylacetyl-CoA epoxidase (NADPH)
   H+ + NADPH + O2 + Phenylacetyl-CoA -> H2O + NADP+ + Ring 1,2-epoxyphenylacetyl-CoA  (cytosol)

27. Ring 1,2-epoxyphenylacetyl-CoA isomerase (oxepin-CoA forming)
   Ring 1,2-epoxyphenylacetyl-CoA <-> 2-oxepin-2(3H)-ylideneacetyl-CoA  (cytosol)
   Genes: WP_027834012.1

28. Oxepin-CoA hydrolase/ 3-oxo-5,6-dehydrosuberyl-CoA semialdehyde dehydrogenase (NADP+)
   2-oxepin-2(3H)-ylideneacetyl-CoA + 2 H2O + NADP+ -> 3-oxo-5,6-dehydrosuberyl-CoA + 2 H+ + NADPH  (cytosol)
   Genes: WP_027834015.1

29. 3-oxo-5,6-dehydrosuberyl-CoA thiolase, EC 2.3.1.223
   3-oxo-5,6-dehydrosuberyl-CoA + CoA -> 2,3-dehydroadipyl-CoA + Acetyl-CoA  (cytosol)
   Genes: WP_027834010.1 and WP_027834012.1

30. 2,3-dehydroadipyl-CoA hydratase, EC 4.2.1.17
   2,3-dehydroadipyl-CoA + H2O <-> (3S)-3-Hydroxyadipyl-CoA  (cytosol)
   Genes: WP_027835024.1 or WP_051213069.1 or WP_051213459.1

31. 3-hydroxyadipyl-CoA dehydrogenase (NAD+), EC 1.1.1.35
   (3S)-3-Hydroxyadipyl-CoA + NAD+ <-> H+ + NADH + 3-Oxoadipyl-CoA  (cytosol)
   Genes: WP_027833790.1

32. Acetyl-CoA:acetoacetyl-CoA transferase, EC 2.8.3.8
   Acetoacetate + Acetyl-CoA -> Acetoacetyl-CoA + Acetate  (cytosol)

33. Aldehyde dehydrogenase (propanal, NADP)
   H2O + NADP+ + Propanal -> 2 H+ + NADPH + Propionate (n-C3:0)  (cytosol)
   Genes: WP_027834527.1

34. Acetate-CoA ligase (ADP-forming), EC 6.2.1.13
   ATP + CoA + Propionate (n-C3:0) -> ADP + Phosphate + Propanoyl-CoA  (cytosol)
   Genes: WP_027834389.1

35. Allantoate amidohydrolase, EC 3.5.3.9
   Allantoate + 2 H+ + 2 H2O -> CO2 + 2 Ammonium + (-)-Ureidoglycolate  (cytosol)
   Genes: WP_027834724.1

36. Altronate hydrolase, EC 4.2.1.7
   D-Altronate -> 2-Dehydro-3-deoxy-D-gluconate + H2O  (cytosol)
   Genes: WP_027833339.1 or WP_027836121.1

37. 2-dehydro-3-deoxygluconokinase, EC 2.7.1.45
   2-Dehydro-3-deoxy-D-gluconate + ATP -> 2-Dehydro-3-deoxy-D-gluconate 6-phosphate + ADP + H+  (cytosol)
   Genes: WP_027833452.1

38. N-acetyl-D-mannosamine kinase, EC 2.7.1.60
   N-Acetyl-D-mannosamine + ATP -> N-Acetyl-D-mannosamine 6-phosphate + ADP + H+  (cytosol)
   Genes: WP_027835585.1

39. L-fucose isomerase, EC 5.3.1.3
   D Arabinose <-> D-Ribulose  (cytosol)
   Genes: WP_036223236.1

40. 3,5-cyclic-nucleotide phosphodiesterase
   H2O + Cyclic diguanosine monophosphate -> H+ + 5-Phosphoguanylyl(3->5)guanosine  (cytosol)
   Genes: WP_027833423.1 or WP_027833774.1 or WP_027834386.1 or WP_027835157.1 or WP_027835562.1 or WP_051213063.1 or WP_051213582.1

41. Cytidine hydrolase, EC 3.2.2.8
   Cytidine + H2O -> Cytosine + D-Ribose  (cytosol)
   Genes: WP_027834245.1 or WP_027834547.1

42. Deoxyribokinase, EC 2.7.1.15
   ATP + Deoxyribose -> 2-Deoxy-D-ribose 5-phosphate + ADP + H+  (cytosol)
   Genes: WP_027834546.1

43. Deoxyribose-phosphate aldolase, EC 4.1.2.4
   2-Deoxy-D-ribose 5-phosphate -> Acetaldehyde + Glyceraldehyde 3-phosphate  (cytosol)
   Genes: WP_051213342.1

44. Aldehyde dehydrogenase (acetaldehyde, NAD), EC 1.2.1.5
   Acetaldehyde + H2O + NAD+ -> Acetate + 2 H+ + NADH  (cytosol)
   Genes: WP_027833467.1 or WP_027833967.1 or WP_027834527.1 or WP_027835693.1 or WP_051213585.1

45. Aldehyde dehydrogenase (acetaldehyde, NADP), EC 1.2.1.5
   Acetaldehyde + H2O + NADP+ -> Acetate + 2 H+ + NADPH  (cytosol)
   Genes: WP_027834527.1

46. Phosphopentomutase 2 (deoxyribose), EC 5.4.2.7
   2-Deoxy-D-ribose 1-phosphate <-> 2-Deoxy-D-ribose 5-phosphate  (cytosol)
   Genes: WP_027833964.1

47. D(-)-tartrate dehydratase, EC 4.2.1.81
   D-tartrate -> H2O + Oxaloacetate  (cytosol)
   Genes: WP_027833879.1

48. Fatty acid oxidation (Butanoyl-CoA )
   Butanoyl-CoA + FAD + H2O + NAD+ -> Acetoacetyl-CoA + FADH2 + H+ + NADH  (cytosol)
   Genes: WP_027835025.1 and WP_051213069.1

49. Fructose-1-phosphate kinase, EC 2.7.1.56
   ATP + D-Fructose 1-phosphate -> ADP + D-Fructose 1,6-bisphosphate + H+  (cytosol)
   Genes: WP_027834646.1

50. Glycerol-2-phosphate phosphatase, EC 3.1.3.19
   Glycerol 2-phosphate + H2O -> Glycerol + Phosphate  (cytosol)
   Genes: WP_036221879.1

51. Galactarate dehydratase, EC 4.2.1.42
   D-Galactarate -> 5-Dehydro-4-deoxy-D-glucarate + H2O  (cytosol)
   Genes: WP_027836121.1

52. 5-dehydro-4-deoxyglucarate aldolase, EC 4.1.2.20
   5-Dehydro-4-deoxy-D-glucarate -> 2-Hydroxy-3-oxopropanoate + Pyruvate  (cytosol)

53. Hydroxypyruvate isomerase, EC 5.3.1.22
   Hydroxypyruvate <-> 2-Hydroxy-3-oxopropanoate  (cytosol)

54. Galactonate dehydratase, EC 4.2.1.6
   D-Galactonate -> 2-Dehydro-3-deoxy-D-galactonate + H2O  (cytosol)
   Genes: WP_027833348.1 or WP_027834665.1

55. 2-dehydro-3-deoxygalactonokinase, EC 2.7.1.58
   2-Dehydro-3-deoxy-D-galactonate + ATP -> 2-Dehydro-3-deoxy-D-galactonate 6-phosphate + ADP + H+  (cytosol)
   Genes: WP_084634102.1

56. Aldose-1-epimerase, EC 5.1.3.3
   Beta D-Galactose -> D-Galactose  (periplasm)
   Genes: WP_027834908.1

57. Glucarate dehydratase, EC 4.2.1.40
   D-Glucarate -> 5-Dehydro-4-deoxy-D-glucarate + H2O  (cytosol)
   Genes: WP_027833346.1

58. Glucuronate isomerase (D-glucuronate), EC 5.3.1.12
   D-Glucuronate <-> D-Fructuronate  (cytosol)
   Genes: WP_027836130.1

59. Mannonate oxidoreductase, EC 1.1.1.57
   D-Mannonate + NAD+ <-> D-Fructuronate + H+ + NADH  (cytosol)
   Genes: WP_027836123.1

60. Glucuronate isomerase (D-galacturonate), EC 5.3.1.12
   D-Galacturonate <-> D-Tagaturonate  (cytosol)
   Genes: WP_027836130.1

61. Tagaturonate reductase, EC 1.1.1.58
   D-Altronate + NAD+ <-> H+ + NADH + D-Tagaturonate  (cytosol)

62. Hydroxypyruvate reductase (NADH), EC 1.1.1.81
   H+ + Hydroxypyruvate + NADH -> (R)-Glycerate + NAD+  (cytosol)
   Genes: WP_027833953.1 or WP_027835739.1 or WP_036220854.1 or WP_036221860.1

63. Hydroxypyruvate reductase (NADPH), EC 1.1.1.81
   H+ + Hydroxypyruvate + NADPH -> (R)-Glycerate + NADP+  (cytosol)
   Genes: WP_027833953.1 or WP_036220854.1

64. Ketoinositol reductase
   Myo-Inositol + NADP+ <-> H+ + NADPH + 2-Inosose  (cytosol)
   Genes: WP_027834155.1 or WP_027834829.1

65. B-galactosidase, EC 3.2.1.23
   H2O + Lactose -> D-Galactose + D-Glucose  (cytosol)
   Genes: WP_027835514.1

66. Galactokinase, EC 2.7.1.6
   ATP + D-Galactose <-> ADP + Alpha-D-Galactose 1-phosphate + H+  (cytosol)

67. UDPglucose--hexose-1-phosphate uridylyltransferase, EC 2.7.7.12
   Alpha-D-Galactose 1-phosphate + UDPglucose <-> D-Glucose 1-phosphate + UDPgalactose  (cytosol)

68. Phosphoglucomutase, EC 5.4.2.5
   D-Glucose 1-phosphate <-> D-Glucose 6-phosphate  (cytosol)
   Genes: WP_036221922.1 or WP_084633970.1

69. UDPglucose 4-epimerase, EC 5.1.3.2
   UDPglucose <-> UDPgalactose  (cytosol)
   Genes: WP_027835044.1 or WP_027835056.1 or WP_051214132.1

70. Xylose isomerase, EC 5.3.1.5
   D-Glucose <-> D-Fructose  (cytosol)
   Genes: WP_027834149.1

71. Hexokinase (D-fructose:ATP), EC 2.7.1.4
   ATP + D-Fructose -> ADP + D-Fructose 6-phosphate + H+  (cytosol)
   Genes: WP_051213251.1 or WP_084634258.1

72. Lactaldehyde dehydrogenase, EC 1.2.1.22
   H2O + L-Lactaldehyde + NAD+ -> 2 H+ + L-Lactate + NADH  (cytosol)
   Genes: WP_027833967.1 or WP_027834527.1 or WP_027835773.1 or WP_051213585.1

73. Lacaldehyde reductase (S-propane-1,2-diol forming), EC 1.1.1.77
   H+ + L-Lactaldehyde + NADH <-> (S)-Propane-1,2-diol + NAD+  (cytosol)

74. 2-methylcitrate dehydratase, EC 4.2.1.79
   2-Methylcitrate -> Cis-2-Methylaconitate + H2O  (cytosol)

75. 2-methylisocitrate dehydratase, EC 4.2.1.99
   Cis-2-Methylaconitate + H2O <-> Methylisocitrate  (cytosol)
   Genes: WP_027835862.1

76. Maltodextrin glucosidase (maltoheptaose), EC 3.2.1.20
   H2O + Maltoheptaose -> D-Glucose + Maltohexaose  (cytosol)
   Genes: WP_027833688.1

77. Maltodextrin glucosidase (maltohexaose), EC 3.2.1.20
   H2O + Maltohexaose -> D-Glucose + Maltopentaose  (cytosol)
   Genes: WP_027833688.1

78. Maltodextrin glucosidase (maltopentaose), EC 3.2.1.74
   H2O + Maltopentaose -> D-Glucose + Maltotetraose  (cytosol)
   Genes: WP_027833688.1

79. Maltodextrin glucosidase (maltotetraose)
   H2O + Maltotetraose -> D-Glucose + Maltotriose  (cytosol)
   Genes: WP_027833688.1

80. Maltodextrin glucosidase (maltotriose), EC 3.2.1.20
   H2O + Maltotriose -> D-Glucose + Maltose  (cytosol)
   Genes: WP_027833688.1

81. Maltose trehalose isomerase, EC 5.4.99.16
   Trehalose <-> Maltose  (cytosol)

82. Methylmalonyl-CoA mutase
   Succinyl-CoA -> (S)-Methylmalonyl-CoA  (cytosol)
   Genes: WP_027834608.1

83. Methylmalonyl-CoA decarboxylase, EC 4.1.1.9
   H+ + (S)-Methylmalonyl-CoA -> CO2 + Propanoyl-CoA  (cytosol)

84. Methylmalonyl-CoA epimerase, EC 5.1.99.1
   (R)-Methylmalonyl-CoA <-> (S)-Methylmalonyl-CoA  (cytosol)
   Genes: WP_027834607.1

85. Methylmalonyl-CoA mutase, EC 5.4.99.2
   Succinyl-CoA -> (R)-Methylmalonyl-CoA  (cytosol)
   Genes: WP_027834608.1

86. D-mannonate hydrolyase, EC 4.2.1.8
   D-Mannonate -> 2-Dehydro-3-deoxy-D-gluconate + H2O  (cytosol)
   Genes: WP_027834177.1

87. Phosphoglycolate phosphatase, EC 3.1.3.18
   2-Phosphoglycolate + H2O -> Glycolate + Phosphate  (cytosol)
   Genes: WP_036222504.1 or WP_051214115.1

88. Phosphomannomutase, EC 5.4.2.8
   D-Mannose 1-phosphate <-> D-Mannose 6-phosphate  (cytosol)
   Genes: WP_036221922.1

89. Sucrose hydrolyzing enzyme, EC 3.2.1.48
   H2O + Sucrose -> D-Fructose + D-Glucose  (cytosol)
   Genes: WP_027833688.1

90. Taurine dioxygenase, EC 1.14.11.17
   2-Oxoglutarate + O2 + Taurine -> Aminoacetaldehyde + CO2 + H+ + Sulfite + Succinate  (cytosol)
   Genes: WP_027835361.1

91. Uridine hydrolase, EC 3.2.2.3
   H2O + Uridine -> D-Ribose + Uracil  (cytosol)
   Genes: WP_027834245.1 or WP_027834547.1

92. Xylose isomerase, EC 5.3.1.5
   D-Xylose <-> D-Xylulose  (cytosol)
   Genes: WP_027834149.1

93. Xylulokinase, EC 2.7.1.17
   ATP + D-Xylulose -> ADP + H+ + D-Xylulose 5-phosphate  (cytosol)
   Genes: WP_027834150.1

94. Gamma-glutamyl-gamma aminobutyric acid dehydrogenase, EC 1.2.1.-
   Gamma-glutamyl-gamma-butyraldehyde + H2O + NADP+ <-> Gamma-glutamyl-gamma aminobutyric acid + 2 H+ + NADPH  (cytosol)
   Genes: WP_051213585.1

95. Gamma-glutamyl-gamma-aminobutyric acid hydrolase, EC 3.5.1.94
   Gamma-glutamyl-gamma aminobutyric acid + H2O -> 4-Aminobutanoate + L-Glutamate  (cytosol)
   Genes: WP_036221789.1

96. Gamma glutamyl putrescine synthase, EC 6.3.1.11
   ATP + L-Glutamate + Putrescine -> ADP + Gamma-glutamyl-putrescine + H+ + Phosphate  (cytosol)
   Genes: WP_027835414.1

97. Gamma glutamyl putrescine oxidase
   Gamma-glutamyl-putrescine + H2O + O2 -> Gamma-glutamyl-gamma-butyraldehyde + Hydrogen peroxide + Ammonium  (cytosol)
   Genes: WP_036222863.1

Subsystem: Alternate Carbon Metabolism